A KEGG organism pathway
Organism: Caldicellulosiruptor bescii (Prokaryotes > Bacteria > other Bacillota > Caldicellulosiruptor)
Genes are placed on KEGG's reference pathway by orthology. The organism may not use every step.

## Genes
* Athe_R0003: 16S ribosomal RNA [K01977]
* Athe_R0038: 16S ribosomal RNA [K01977]
* Athe_R0055: 16S ribosomal RNA [K01977]
* Athe_R0006: 23S ribosomal RNA [K01980]
* Athe_R0035: 23S ribosomal RNA [K01980]
* Athe_R0054: 23S ribosomal RNA [K01980]
* Athe_R0007: 5S ribosomal RNA [K01985]
* Athe_R0034: 5S ribosomal RNA [K01985]
* Athe_R0053: 5S ribosomal RNA [K01985]
* Athe_1327: hydroxymethylbutenyl pyrophosphate reductase [K02945]
* Athe_2517: RNA binding S1 domain protein [K02945]
* Athe_1816: ribosomal protein S2 [K02967]
* Athe_1739: ribosomal protein S3 [K02982]
* Athe_1718: ribosomal protein S4 [K02986]
* Athe_1728: ribosomal protein S5 [K02988]
* Athe_2097: ribosomal protein S6 [K02990]
* Athe_0808: ribosomal protein S7 [K02992]
* Athe_1731: ribosomal protein S8 [K02994]
* Athe_2069: ribosomal protein S9 [K02996]
* Athe_1746: ribosomal protein S10 [K02946]
* Athe_1719: ribosomal protein S11 [K02948]
* Athe_0807: ribosomal protein S12 [K02950]
* Athe_1720: ribosomal protein S13 [K02952]
* Athe_1732: ribosomal protein S14 [K02954]
* Athe_1056: ribosomal protein S15 [K02956]
* Athe_0968: ribosomal protein S16 [K02959]
* Athe_1736: ribosomal protein S17 [K02961]
* Athe_2095: ribosomal protein S18 [K02963]
* Athe_1741: ribosomal protein S19 [K02965]
* Athe_1919: ribosomal protein S20 [K02968]
* Athe_1268: ribosomal protein S21 [K02970]
* Athe_1530: ribosomal protein L1 [K02863]
* Athe_1742: ribosomal protein L2 [K02886]
* Athe_1745: ribosomal protein L3 [K02906]
* Athe_1744: ribosomal protein L4/L1e [K02926]
* Athe_1733: ribosomal protein L5 [K02931]
* Athe_1730: ribosomal protein L6 [K02933]
* Athe_0806: ribosomal protein L7Ae/L30e/S12e/Gadd45 [K07590]
* Athe_0881: ribosomal protein L9 [K02939]
* Athe_1529: ribosomal protein L10 [K02864]
* Athe_1531: ribosomal protein L11 [K02867]
* Athe_1528: ribosomal protein L7/L12 [K02935]
* Athe_2070: ribosomal protein L13 [K02871]
* Athe_1735: ribosomal protein L14 [K02874]
* Athe_1727: ribosomal protein L15 [K02876]
* Athe_1738: ribosomal protein L16 [K02878]
* Athe_1716: ribosomal protein L17 [K02879]
* Athe_1729: ribosomal protein L18 [K02881]
* Athe_0972: ribosomal protein L19 [K02884]
* Athe_1206: ribosomal protein L20 [K02887]
* Athe_1118: ribosomal protein L21 [K02888]
* Athe_1740: ribosomal protein L22 [K02890]
* Athe_1743: Ribosomal protein L25/L23 [K02892]
* Athe_1734: ribosomal protein L24 [K02895]
* Athe_1247: ribosomal 5S rRNA E-loop binding protein Ctc/L25/TL5 [K02897]
* Athe_1120: ribosomal protein L27 [K02899]
* Athe_2199: ribosomal protein L28 [K02902]
* Athe_1737: ribosomal protein L29 [K02904]
* Athe_1068: ribosomal protein L31 [K02909]
* Athe_1259: ribosomal protein L32 [K02911]
* Athe_1534: ribosomal protein L33 [K02913]
* Athe_2763: ribosomal protein L34 [K02914]
* Athe_1205: ribosomal protein L35 [K02916]
* Athe_1721: ribosomal protein L36 [K02919]

The pathway described above: Ribosome - Caldicellulosiruptor bescii
KEGG pathway ate03010
Class: Genetic Information Processing > Translation
